Organism: Nocardia mangyaensis. Proteins placed by automatic annotation (unreviewed entries).

Member: assimilatory sulfite reductase (ferredoxin) (EC 1.8.7.1). Genes: BOX37_24145 (A0A1J0VWU1)
  hydrogen sulfide + 6 oxidized [2Fe-2S]-[ferredoxin] + 3 H2O = sulfite + 6 reduced [2Fe-2S]-[ferredoxin] + 7 H(+) [RHEA:23132]

Pathway: nitrate reduction (assimilation) (nitrogen metabolism) in Nocardia mangyaensis.
